# Ascorbate and aldarate metabolism - Paenisporosarcina antarctica
KEGG pathway panc00053
Organism: Paenisporosarcina antarctica (Prokaryotes > Bacteria > Bacilli > Paenisporosarcina)
Genes are placed on KEGG's reference pathway by orthology. The organism may not use every step.
Class: Metabolism > Carbohydrate metabolism

## Reactions
D-Glucuronolactone <=> D-Glucarate. D-Glucuronolactone + NAD+ + 2 H2O <=> D-Glucarate + NADH + H+ (R02957, EC 1.2.1.3). Catalysed by aldehyde dehydrogenase (NAD+): E2636_08240, E2636_11065.
2,5-Dioxopentanoate <=> 2-Oxoglutarate. 2,5-Dioxopentanoate + NADP+ + H2O <=> 2-Oxoglutarate + NADPH + H+ (R00264, EC 1.2.1.3). Catalysed by aldehyde dehydrogenase (NAD+): E2636_08240, E2636_11065.
2-Dehydro-3-deoxy-D-xylonate <=> 2,5-Dioxopentanoate. 2-Dehydro-3-deoxy-D-xylonate <=> 2,5-Dioxopentanoate + H2O (R09186, EC 4.2.1.141). Catalysed by 2-dehydro-3-deoxy-D-arabinonate dehydratase: E2636_15560.
